O-Antigen nucleotide sugar biosynthesis - Billgrantia sulfidoxydans
KEGG pathway hsx00541
Organism: Billgrantia sulfidoxydans (Prokaryotes > Bacteria > other Gammaproteobacteria > Billgrantia)
The steps and any description are KEGG's general ones. This genome's genes are matched to them by orthology.
Class: Metabolism > Glycan biosynthesis and metabolism

The O-antigen is a repetitive glycan polymer with a repeat unit of two to six sugar residues, and comprises the outermost and immunogenic domain of the lipopolysaccharide (map00540). Most of the sugar residues are derived from nucleotide sugars and the genes for their biosynthesis seem to be well conserved among Gram-negative bacterial species. They include UDP-sugars synthesized from Glc-1P via UDP-Glc or from GlcNAc-1P via UDP-GlcNAc, GDP-sugars synthesized from Fru-6P via GDP-Man, and dTDP-sugars and CDP-sugars synthesized from Glc-1P via dTDP-Glc and CDP-Glc, respectively. CMP-sugars are also synthesized from UDP-GlcNAc. The O-antigen nucleotide sugar biosynthesis genes often form gene clusters with glycosyltransferase genes and other processing genes such as for translocation and polymerization.

## ADP-LDmanHep biosynthesis, sedoheptulose-7P => ADP-LDmanHep (module M00064, complete in this genome)
1. Sedoheptulose 7-phosphate <=> D-glycero-beta-D-manno-Heptose 7-phosphate (R05645, EC 5.3.1.28). Catalysed by D-sedoheptulose 7-phosphate isomerase: HNO51_13155.
2. D-glycero-beta-D-manno-Heptose 7-phosphate => D-glycero-beta-D-manno-Heptose 1,7-bisphosphate. ATP + D-glycero-beta-D-manno-Heptose 7-phosphate <=> ADP + D-glycero-beta-D-manno-Heptose 1,7-bisphosphate (R05646, EC 2.7.1.167). Catalysed by D-beta-D-heptose 7-phosphate kinase / D-beta-D-heptose 1-phosphate adenosyltransferase: hldE (HNO51_00080).
3. D-glycero-beta-D-manno-Heptose 1,7-bisphosphate => D-glycero-beta-D-manno-Heptose 1-phosphate. D-glycero-beta-D-manno-Heptose 1,7-bisphosphate + H2O <=> D-glycero-beta-D-manno-Heptose 1-phosphate + Orthophosphate (R05647, EC 3.1.3.82). Catalysed by D-glycero-D-manno-heptose 1,7-bisphosphate phosphatase: gmhB (HNO51_00025).
4. D-glycero-beta-D-manno-Heptose 1-phosphate => ADP-D-glycero-beta-D-manno-heptose. ATP + D-glycero-beta-D-manno-Heptose 1-phosphate <=> Diphosphate + ADP-D-glycero-beta-D-manno-heptose (R05644, EC 2.7.7.70). Catalysed by D-beta-D-heptose 7-phosphate kinase / D-beta-D-heptose 1-phosphate adenosyltransferase: hldE.
5. ADP-D-glycero-beta-D-manno-heptose <=> ADP-L-glycero-beta-D-manno-heptose (R05176, EC 5.1.3.20). Catalysed by ADP-L-glycero-D-manno-heptose 6-epimerase: rfaD (HNO51_00040).

## CMP-KDO biosynthesis, ribulose-5P => CMP-KDO (module M00063, complete in this genome)
1. D-Ribulose 5-phosphate <=> D-Arabinose 5-phosphate. D-Arabinose 5-phosphate <=> D-Ribulose 5-phosphate (R01530, EC 5.3.1.13). Catalysed by arabinose-5-phosphate isomerase: HNO51_13270.
2. D-Arabinose 5-phosphate => 3-Deoxy-D-manno-octulosonate 8-phosphate. 3-Deoxy-D-manno-octulosonate 8-phosphate + Orthophosphate <=> Phosphoenolpyruvate + D-Arabinose 5-phosphate + H2O (R03254, EC 2.5.1.55). Catalysed by 2-dehydro-3-deoxyphosphooctonate aldolase (KDO 8-P synthase): kdsA (HNO51_02780).
3. 3-Deoxy-D-manno-octulosonate 8-phosphate => 3-Deoxy-D-manno-octulosonate. 3-Deoxy-D-manno-octulosonate 8-phosphate + H2O <=> 3-Deoxy-D-manno-octulosonate + Orthophosphate (R03350, EC 3.1.3.45). Catalysed by 3-deoxy-D-manno-octulosonate 8-phosphate phosphatase (KDO 8-P phosphatase): HNO51_13275.
4. 3-Deoxy-D-manno-octulosonate => CMP-3-deoxy-D-manno-octulosonate. CTP + 3-Deoxy-D-manno-octulosonate <=> Diphosphate + CMP-3-deoxy-D-manno-octulosonate (R03351, EC 2.7.7.38). Catalysed by 3-deoxy-manno-octulosonate cytidylyltransferase (CMP-KDO synthetase): kdsB (HNO51_07580).

## GDP-6-deoxy-Tal biosynthesis, GDP-Man => GDP-6-deoxy-Tal (module M01019, complete in this genome)
1. GDP-mannose => GDP-4-dehydro-6-deoxy-D-mannose. GDP-mannose <=> GDP-4-dehydro-6-deoxy-D-mannose + H2O (R00888, EC 4.2.1.47). Catalysed by GDPmannose 4,6-dehydratase: gmd (HNO51_11455).
2. GDP-4-dehydro-6-deoxy-D-mannose => GDP-6-deoxy-D-talose. GDP-6-deoxy-D-talose + NAD+ <=> GDP-4-dehydro-6-deoxy-D-mannose + NADH + H+ (R03396, EC 1.1.1.135). Catalysed by GDP-6-deoxy-D-talose 4-dehydrogenase: HNO51_11450. Alternatively: GDP-6-deoxy-D-talose + NADP+ <=> GDP-4-dehydro-6-deoxy-D-mannose + NADPH + H+ (R03398, EC 1.1.1.135). Catalysed by GDP-6-deoxy-D-talose 4-dehydrogenase: HNO51_11450.

## dTDP-L-Rha biosynthesis, Glc-1P => dTDP-L-Rha (module M00793, partly present)
1. D-Glucose 1-phosphate => dTDP-glucose. dTTP + D-Glucose 1-phosphate <=> Diphosphate + dTDP-glucose (R02328, EC 2.7.7.24). Catalysed by glucose-1-phosphate thymidylyltransferase: rfbA (HNO51_12170).
2. dTDP-glucose => dTDP-4-oxo-6-deoxy-D-glucose. dTDP-glucose <=> dTDP-4-oxo-6-deoxy-D-glucose + H2O (R06513, EC 4.2.1.46). Catalysed by dTDP-glucose 4,6-dehydratase: rfbB (HNO51_12165).
3. dTDP-4-oxo-6-deoxy-D-glucose => dTDP-4-dehydro-beta-L-rhamnose. Reaction R06514. No gene is listed for this step.
4. dTDP-4-dehydro-beta-L-rhamnose => dTDP-L-rhamnose. dTDP-L-rhamnose + NADP+ <=> dTDP-4-dehydro-beta-L-rhamnose + NADPH + H+ (R02777, EC 1.1.1.133). Catalysed by dTDP-4-dehydrorhamnose reductase: HNO51_18175.

## UDP-ManNAc3NAcA biosynthesis, UDP-GlcNAc => UDP-ManNAc3NAcA (module M01035, partly present)
1. UDP-N-acetyl-alpha-D-glucosamine => UDP-N-acetyl-2-amino-2-deoxy-D-glucuronate. UDP-N-acetyl-alpha-D-glucosamine + 2 NAD+ + H2O <=> UDP-N-acetyl-2-amino-2-deoxy-D-glucuronate + 2 NADH + 2 H+ (R00421, EC 1.1.1.136). Catalysed by UDP-N-acetyl-D-glucosamine dehydrogenase: HNO51_11045.
2. UDP-N-acetyl-2-amino-2-deoxy-D-glucuronate => UDP-2-acetamido-2-deoxy-alpha-D-ribo-hex-3-uluronate. UDP-N-acetyl-2-amino-2-deoxy-D-glucuronate + NAD+ <=> UDP-2-acetamido-2-deoxy-alpha-D-ribo-hex-3-uluronate + NADH + H+ (R10140, EC 1.1.1.335). Catalysed by UDP-N-acetyl-2-amino-2-deoxyglucuronate dehydrogenase: HNO51_07700, HNO51_11040.
3. UDP-2-acetamido-2-deoxy-alpha-D-ribo-hex-3-uluronate => UDP-2-acetamido-3-amino-2,3-dideoxy-alpha-D-glucuronate. UDP-2-acetamido-2-deoxy-alpha-D-ribo-hex-3-uluronate + L-Glutamate <=> UDP-2-acetamido-3-amino-2,3-dideoxy-alpha-D-glucuronate + 2-Oxoglutarate (R10141, EC 2.6.1.98). Catalysed by UDP-2-acetamido-2-deoxy-ribo-hexuluronate aminotransferase: HNO51_11030.
4. UDP-2-acetamido-3-amino-2,3-dideoxy-alpha-D-glucuronate => UDP-2,3-diacetamido-2,3-dideoxy-alpha-D-glucuronate. Reaction R10100. No gene is listed for this step.
5. UDP-2,3-diacetamido-2,3-dideoxy-alpha-D-glucuronate => UDP-2,3-diacetamido-2,3-dideoxy-alpha-D-mannuronate. Reaction R09600. No gene is listed for this step.

## GDP-DDmanHep biosynthesis, sedoheptulose-7P => GDP-DDmanHep (module M01028, partly present)
1. Sedoheptulose 7-phosphate <=> D-glycero-alpha-D-manno-Heptose 7-phosphate (R09769, EC 5.3.1.28). Catalysed by D-sedoheptulose 7-phosphate isomerase: HNO51_13155.
2. D-glycero-alpha-D-manno-Heptose 7-phosphate => D-glycero-alpha-D-manno-Heptose 1,7-bisphosphate. Reaction R09770. No gene is listed for this step.
3. D-glycero-alpha-D-manno-Heptose 1,7-bisphosphate => D-glycero-alpha-D-manno-Heptose 1-phosphate. D-glycero-alpha-D-manno-Heptose 1,7-bisphosphate + H2O <=> D-glycero-alpha-D-manno-Heptose 1-phosphate + Orthophosphate (R09771, EC 3.1.3.83). Catalysed by D-glycero-D-manno-heptose 1,7-bisphosphate phosphatase: gmhB.
4. D-glycero-alpha-D-manno-Heptose 1-phosphate => GDP-D-glycero-alpha-D-manno-heptose. Reaction R09772. No gene is listed for this step.

## Further reactions
UDP-N-acetyl-alpha-D-glucosamine => UDP-2-acetamido-4-dehydro-2,6-dideoxyglucose. UDP-N-acetyl-alpha-D-glucosamine <=> UDP-2-acetamido-4-dehydro-2,6-dideoxyglucose + H2O (R10266, EC 4.2.1.135). Catalysed by UDP-N-acetylglucosamine 4,6-dehydratase: HNO51_00780, HNO51_10970.
UDP-glucose => UDP-glucuronate. UDP-glucose + H2O + 2 NAD+ <=> UDP-glucuronate + 2 NADH + 2 H+ (R00286, EC 1.1.1.22). Catalysed by UDPglucose 6-dehydrogenase: HNO51_10720, HNO51_11530, HNO51_14510.
CDP-4-dehydro-6-deoxy-D-glucose => CDP-4-dehydro-3,6-dideoxy-D-glucose. CDP-4-dehydro-3,6-dideoxy-D-glucose + NAD+ + H2O <=> CDP-4-dehydro-6-deoxy-D-glucose + NADH + H+ (R03391, EC 1.17.1.1). Catalysed by CDP-4-dehydro-6-deoxyglucose reductase, E3: HNO51_02605.
CDP-4-dehydro-6-deoxy-D-glucose => CDP-4-dehydro-3,6-dideoxy-D-glucose. CDP-4-dehydro-3,6-dideoxy-D-glucose + NADP+ + H2O <=> CDP-4-dehydro-6-deoxy-D-glucose + NADPH + H+ (R03392, EC 1.17.1.1). Catalysed by CDP-4-dehydro-6-deoxyglucose reductase, E3: HNO51_02605.
D-Mannose 1-phosphate <=> GDP-mannose. GTP + D-Mannose 1-phosphate <=> Diphosphate + GDP-mannose (R00885, EC 2.7.7.13). Catalysed by mannose-1-phosphate guanylyltransferase / mannose-6-phosphate isomerase: HNO51_11510.
D-Glucose 1-phosphate <=> UDP-glucose. UTP + D-Glucose 1-phosphate <=> Diphosphate + UDP-glucose (R00289, EC 2.7.7.9). Catalysed by UTP--glucose-1-phosphate uridylyltransferase: galU (HNO51_10725).
N-Acetyl-alpha-D-glucosamine 1-phosphate => UDP-N-acetyl-alpha-D-glucosamine. UTP + N-Acetyl-alpha-D-glucosamine 1-phosphate <=> Diphosphate + UDP-N-acetyl-alpha-D-glucosamine (R00416, EC 2.7.7.23). Catalysed by bifunctional UDP-N-acetylglucosamine pyrophosphorylase / glucosamine-1-phosphate N-acetyltransferase: glmU (HNO51_20665).

## Compounds on the reference map, across all species
UDP-glucose; UDP-N-acetyl-alpha-D-glucosamine; UDP-alpha-D-galactose; D-Fructose 6-phosphate; GDP-mannose; D-Glucose 1-phosphate; CMP-N-acetylneuraminate; UDP-glucuronate; UDP-N-acetyl-D-galactosamine; N-Acetylneuraminate; D-Mannose 6-phosphate; GDP-L-fucose; CDP-glucose; UDP-D-galacturonate; D-Mannose 1-phosphate; N-Acetyl-D-mannosamine; dTDP-4-dehydro-beta-L-rhamnose; dTDP-glucose; UDP-N-acetyl-D-mannosamine; CDP-4-dehydro-6-deoxy-D-glucose; GDP-4-dehydro-6-deoxy-D-mannose; CDP-abequose; UDP-L-iduronate; GDP-6-deoxy-D-talose; GDP-6-deoxy-D-mannose; dTDP-6-deoxy-beta-L-talose; dTDP-L-rhamnose; CDP-3,6-dideoxy-D-glucose; CDP-3,6-dideoxy-D-mannose; UDP-alpha-D-galactofuranose; dTDP-4-amino-4,6-dideoxy-D-glucose; CDP-4-dehydro-3,6-dideoxy-D-glucose; dTDP-4-amino-4,6-dideoxy-D-galactose; N-Acetyl-alpha-D-glucosamine 1-phosphate; UDP-N-acetyl-2-amino-2-deoxy-D-glucuronate; UDP-2-acetamido-4-dehydro-2,6-dideoxyglucose; UDP-2-acetamido-4-amino-2,4,6-trideoxy-alpha-D-glucose; dTDP-4-acetamido-4,6-dideoxy-D-glucose; UDP-N-acetyl-D-mannosaminouronate; dTDP-D-fucose; dTDP-4-oxo-6-deoxy-D-glucose; dTDP-3-oxo-6-deoxy-D-glucose; dTDP-3-amino-3,6-dideoxy-D-glucose; UDP-N-acetyl-D-galactosaminuronic acid; CDP-4-dehydro-3,6-dideoxy-D-glucose epimer; CDP-ascarylose; UDP-2,3-diacetamido-2,3-dideoxy-alpha-D-glucuronate; UDP-2,3-diacetamido-2,3-dideoxy-alpha-D-mannuronate; UDP-2-acetamido-2,6-dideoxy-beta-L-arabino-hexos-4-ulose; dTDP-3-amino-3,6-dideoxy-alpha-D-galactopyranose; dTDP-3-dehydro-6-deoxy-alpha-D-galactopyranose; UDP-4-amino-4,6-dideoxy-N-acetyl-beta-L-altrosamine; UDP-2,4-bis(acetamido)-2,4,6-trideoxy-beta-L-altropyranose; 2,4-Bis(acetamido)-2,4,6-trideoxy-beta-L-altropyranose; Pseudaminic acid; CMP-pseudaminic acid; dTDP-3-acetamido-3,6-dideoxy-alpha-D-galactopyranose; UDP-2-acetamido-3-amino-2,3-dideoxy-alpha-D-glucuronate; UDP-2-acetamido-2-deoxy-alpha-D-ribo-hex-3-uluronate; dTDP-4-acetamido-4,6-dideoxy-alpha-D-galactose; GDP-4-dehydro-3,6-dideoxy-alpha-D-mannose; GDP-beta-L-colitose; GDP-4-amino-4,6-dideoxy-alpha-D-mannose; GDP-4-acetamido-4,6-dideoxy-alpha-D-mannose; dTDP-alpha-D-fucofuranose; UDP-2-acetamido-2,6-dideoxy-beta-L-talose; UDP-2-acetamido-2,6-dideoxy-beta-L-lyxo-4-hexulose; UDP-N-acetyl-beta-L-fucosamine; UDP-2-acetamido-2-deoxy-alpha-D-galacturonamide; UDP-2,3-dideoxy-2-acetamido-3-acetamidino-alpha-D-mannuronic acid; UDP-2-acetamido-4-(D-alanylamino)-2,4,6-trideoxy-alpha-D-glucopyranose; UDP-2-acetamido-4-(D-alanylamino)-2,4,6-trideoxy-alpha-D-mannopyranose; 2-Acetamido-4-(D-alanylamino)-2,4,6-trideoxy-D-mannopyranose; 5-N-Acetyl-7-N-(D-alanyl)-legionaminic acid; CMP-5-N-acetyl-7-N-(D-alanyl)-legionaminic acid; UDP-2,4-diacetamido-2,4,6-trideoxy-beta-L-idose; UDP-2,4-diacetamido-2,4,6-trideoxy-beta-L-gulose; 2,4-Diacetamido-2,4,6-trideoxy-beta-L-gulose; 5,7-Diacetamido-3,5,7,9-tetradeoxy-L-glycero-D-galacto-non-2-ulosonic acid; CMP-5,7-diacetamido-3,5,7,9-tetradeoxy-L-glycero-D-galacto-non-2-ulosonic acid; dTDP-3-acetamido-3,6-dideoxy-alpha-D-glucose; UDP-2-acetamido-2,6-dideoxy-beta-L-mannose; UDP-2-acetamido-2,6-dideoxy-beta-L-glucose; UDP-2-acetamido-2,6-dideoxy-alpha-D-galactose; UDP-2-acetamido-2,6-dideoxy-alpha-D-glucose; UDP-2,6-dideoxy-2-acetamidino-beta-L-galactose; UDP-4-amino-4,6-dideoxy-N-acetyl-beta-L-idosamine; GDP-N-formyl-alpha-D-perosamine; UDP-2-acetamido-4-amino-2,4,6-trideoxy-D-galactose; UDP-2-acetamido-2-deoxy-L-altruronic acid

## Modules complete in this genome
CMP-KDO biosynthesis, ribulose-5P => CMP-KDO (M00063)
ADP-LDmanHep biosynthesis, sedoheptulose-7P => ADP-LDmanHep (M00064)
GDP-6-deoxy-Tal biosynthesis, GDP-Man => GDP-6-deoxy-Tal (M01019)

## Related pathways
Amino sugar and nucleotide sugar metabolism
